# Secondary metabolism > terpenoids > methylerythritol phosphate (MEP) pathway > 1-deoxy-d-xylulose 5-phosphate import

Organism: Musa acuminata
Source: MapMan bin assignment (PLAZA 5.0)

Secondary metabolism > terpenoids > methylerythritol phosphate (MEP) pathway > 1-deoxy-d-xylulose 5-phosphate import > D-xylulose kinase (1):
Ma04_g29610

Secondary metabolism > terpenoids > methylerythritol phosphate (MEP) pathway > 1-deoxy-d-xylulose 5-phosphate import > D-xylulose 5-phosphate transporter (1):
Ma06_g02920

Identifier: 9.1.2.1
Parent bin: Secondary metabolism > terpenoids > methylerythritol phosphate (MEP) pathway
Child terms with annotated genes: Secondary metabolism > terpenoids > methylerythritol phosphate (MEP) pathway > 1-deoxy-d-xylulose 5-phosphate import > D-xylulose kinase (1); Secondary metabolism > terpenoids > methylerythritol phosphate (MEP) pathway > 1-deoxy-d-xylulose 5-phosphate import > D-xylulose 5-phosphate transporter (1)
